A KEGG organism pathway
Organism: Clavelina lepadiformis (light-bulb sea squirt) (Eukaryotes > Animals > other Chordates > Tunicates)
Genes are placed on KEGG's reference pathway by orthology. The organism may not use every step.
Only part of this genome's gene assignments is listed here.

## Genes
  143446573: glycogen synthase kinase 3 beta [K03083; EC 2.7.11.26]
  143465905: protein LSM12 [K23643]

This pathway is Circadian rhythm - fly - Clavelina lepadiformis (light-bulb sea squirt).
KEGG pathway clep04711
Class: Organismal Systems > Environmental adaptation
